One subsystem of KBase model GCF_000017505.1, a genome-scale metabolic model of Anaeromyxobacter sp. Fw109-5: 22 reactions and 15 genes.
The model file names no subsystems; reactions are grouped by the subsystem or pathway that their identifiers have in BiGG, VMH, KEGG or MetaCyc, so a group may be only a fragment of its pathway.

1. Uroporphyrinogen I carboxy-lyase, EC 4.1.1.37
   4 H+ + UroporphyrinogenI <-> 4 CO2 + CoproporphyrinogenI  (cytosol)
   Genes: ANAE109_RS05740

2. 5-aminolevulinate hydro-lyase (adding 5-aminolevulinate and cyclizing; porphobilinogen-forming), EC 4.2.1.24
   2 5-Aminolevulinate -> 2 H2O + H+ + Porphobilinogen  (cytosol)
   Genes: ANAE109_RS07205

3. porphobilinogen:(4-[2-carboxyethyl]-3-[carboxymethyl]pyrrol-2-yl)methyltransferase (hydrolysing), EC 2.5.1.61, 4.3.1.8
   H2O + 4 Porphobilinogen -> 4 NH3 + Hydroxymethylbilane  (cytosol)
   Genes: ANAE109_RS07000

4. Hydroxymethylbilane hydro-lyase(cyclizing), EC 4.2.1.75
   Hydroxymethylbilane <-> H2O + UroporphyrinogenIII  (cytosol)
   Genes: ANAE109_RS07005

5. Uroporphyrinogen-III carboxy-lyase, EC 4.1.1.37
   4 H+ + UroporphyrinogenIII <-> 4 CO2 + CoproporphyrinogenIII  (cytosol)
   Genes: ANAE109_RS05740

6. coproporphyrinogen-III:S-adenosyl-L-methionine oxidoreductase(decarboxylating), EC 1.3.98.3, 1.3.99.22
   2 S-Adenosyl-L-methionine + CoproporphyrinogenIII <-> 2 CO2 + 2 L-Methionine + ProtoporphyrinogenIX + 2 5'-Deoxyadenosine  (cytosol)
   Genes: ANAE109_RS05745

7. Coproporphyrinogen:oxygen oxidoreductase(decarboxylating), EC 1.3.3.3
   O2 + 2 H+ + CoproporphyrinogenIII <-> 2 H2O + 2 CO2 + ProtoporphyrinogenIX  (cytosol)
   Genes: ANAE109_RS08685

8. Protoporphyrinogen-IX:oxygen oxidoreductase, EC 1.3.3.4
   3 O2 + 2 ProtoporphyrinogenIX <-> 6 H2O + 2 Protoporphyrin  (cytosol)
   Genes: ANAE109_RS03230

9. protoheme ferro-lyase (protoporphyrin-forming), EC 4.99.1.1
   Protoporphyrin + Fe2+ <-> Heme + 2 H+  (cytosol)
   Genes: ANAE109_RS05750

10. protoheme IX farnesyltransferase, EC 2.5.1.-
   H2O + Heme + Farnesyldiphosphate <-> PPi + H+ + hemeO  (cytosol)
   Genes: ANAE109_RS04835

11. (S)-4-Amino-5-oxopentanoate 4,5-aminomutase, EC 5.4.3.8
   5-Aminolevulinate <-> L-Glutamate1-semialdehyde  (cytosol)
   Genes: ANAE109_RS23030

12. L-glutamate-semialdehyde: NADP+ oxidoreductase(L-glutamyl-tRNA(Glu)-forming), EC 1.2.1.70
   NADPH + H+ + L-Glutamyl-tRNA-Glu <-> NADP + L-Glutamate1-semialdehyde + tRNA-Glu  (cytosol)
   Genes: ANAE109_RS09400 and ANAE109_RS06995

13. L-Glutamate:tRNA(Glu) ligase (AMP-forming), EC 6.1.1.17, 6.1.1.24
   ATP + L-Glutamate + tRNA-Glu -> PPi + AMP + H+ + L-Glutamyl-tRNA-Glu  (cytosol)
   Genes: ANAE109_RS06435

14. S-Adenosyl-L-methionine:uroporphyrin-III C-methyltransferase, EC 4.99.1.4
   2 H+ + Siroheme <-> Sirohydrochlorin + Fe2+  (cytosol)
   Genes: ANAE109_RS18500

15. Fe(II):oxygen oxidoreductase, EC 1.16.3.1
   O2 + 4 H+ + 4 Fe2+ <-> 2 H2O + 4 fe3  (cytosol)
   Genes: ANAE109_RS14820

16. ATP:cobinamide Cobeta-adenosyltransferase, EC 2.5.1.17
   ATP + H+ + Cobinamide -> Triphosphate + Adenosyl cobinamide  (cytosol)

17. rxn04413, EC 2.7.1.156
   GTP + Adenosyl cobinamide -> GDP + H+ + Adenosyl cobinamide phosphate  (cytosol)

18. Adenosyl cobinamide phosphate guanyltransferase, EC 2.7.7.62
   GTP + Adenosyl cobinamide phosphate -> PPi + H+ + Adenosylcobinamide-GDP  (cytosol)

19. Adenosylcobalamin 5'-phosphate synthase, EC 2.7.8.26
   alpha-Ribazole + Adenosylcobinamide-GDP -> H+ + GMP + Calomide  (cytosol)

20. Nicotinate-nucleotide:dimethylbenzimidazole phospho-D-ribosyltransferase, EC 2.4.2.21
   Nicotinate ribonucleotide + Dimethylbenzimidazole -> H+ + Niacin + alpha-Ribazole 5'-phosphate  (cytosol)

21. alpha-ribazole 5-phosphate phosphatase, EC 3.1.3.73
   H2O + alpha-Ribazole 5'-phosphate -> Phosphate + alpha-Ribazole  (cytosol)

22. S-Adenosyl-L-methionine:uroporphyrin-III C-methyltransferase, EC 1.3.1.76
   NAD + Precorrin 2 -> NADH + 2 H+ + Sirohydrochlorin  (cytosol)

Genes: ANAE109_RS05740, ANAE109_RS07000, ANAE109_RS07005, ANAE109_RS06435, ANAE109_RS07205, ANAE109_RS23030, ANAE109_RS05745, ANAE109_RS04835, ANAE109_RS08685, ANAE109_RS03230, ANAE109_RS14820, ANAE109_RS18500, ANAE109_RS09400, ANAE109_RS06995, ANAE109_RS05750

Subsystem: Porphyrin and chlorophyll metabolism